Nicotinate and nicotinamide metabolism - Lactuca sativa (garden lettuce)
KEGG pathway lsv00760
Organism: Lactuca sativa (garden lettuce) (Eukaryotes > Plants > Eudicots > Daisy family)
The steps and any description are KEGG's general ones. This genome's genes are matched to them by orthology.
Class: Metabolism > Metabolism of cofactors and vitamins

[NAD biosynthesis, aspartate => quinolinate => NAD (module M00115, complete in this genome)]
Step 1: L-Aspartate => Iminoaspartate. L-Aspartate + Oxygen <=> Iminoaspartate + Hydrogen peroxide (R00481, EC 1.4.3.16). Catalysed by L-aspartate oxidase: AO (111915465).
Step 2: Iminoaspartate => Quinolinate. Quinolinate + 2 H2O + Orthophosphate <=> Iminoaspartate + Glycerone phosphate (R04292, EC 2.5.1.72). Catalysed by quinolinate synthase: QS (111907043).
Step 3: Quinolinate => Nicotinate D-ribonucleotide. Nicotinate D-ribonucleotide + Diphosphate + CO2 <=> Quinolinate + 5-Phospho-alpha-D-ribose 1-diphosphate (R03348, EC 2.4.2.19). Catalysed by nicotinate-nucleotide pyrophosphorylase (carboxylating): QPT (111912581).
Step 4: Nicotinate D-ribonucleotide <=> Deamino-NAD+. ATP + Nicotinate D-ribonucleotide <=> Diphosphate + Deamino-NAD+ (R03005, EC 2.7.7.1, 2.7.7.18). Catalysed by nicotinamide mononucleotide adenylyltransferase: LOC111888116 (111888116), LOC111919886 (111919886).
Step 5: Deamino-NAD+ => NAD+. ATP + Deamino-NAD+ + L-Glutamine + H2O <=> AMP + Diphosphate + NAD+ + L-Glutamate (R00257, EC 6.3.5.1). Catalysed by NAD+ synthase (glutamine-hydrolysing): LOC111898750 (111898750).

[Further reactions]
- Nicotinate D-ribonucleotide <=> Nicotinate. Nicotinate D-ribonucleotide + Diphosphate + ADP + Orthophosphate <=> Nicotinate + 5-Phospho-alpha-D-ribose 1-diphosphate + ATP + H2O + H+ (R01724, EC 6.3.4.21). Catalysed by nicotinate phosphoribosyltransferase: 111876729, 111885689.
- Nicotinate D-ribonucleotide => Nicotinate D-ribonucleoside. Nicotinate D-ribonucleotide + H2O <=> Nicotinate D-ribonucleoside + Orthophosphate (R03346, EC 3.1.3.5, 3.1.3.-). Catalysed by 5'/3'-nucleotidase: LOC111890785 (111890785), LOC111910326 (111910326); pyrimidine and pyridine-specific 5'-nucleotidase: 111896898.
- Nicotinate D-ribonucleoside => Nicotinate. Nicotinate D-ribonucleoside + H2O <=> Nicotinate + D-Ribose (R10046, EC 3.2.2.3). Catalysed by uridine nucleosidase: LOC111894401 (111894401), LOC111905027 (111905027), LOC111890777 (111890777), LOC111890772 (111890772).
- Deamino-NAD+ => Nicotinate D-ribonucleotide. Deamino-NAD+ + H2O <=> AMP + Nicotinate D-ribonucleotide (R03004, EC 3.6.1.22, 3.6.1.9). Catalysed by ectonucleotide pyrophosphatase/phosphodiesterase family member 1/3: LOC111905660 (111905660); NAD+ diphosphatase: LOC111883856 (111883856), LOC111887393 (111887393); ADP-ribose/NAD+ diphosphatase: LOC111900484 (111900484), LOC111918197 (111918197), LOC111909041 (111909041), LOC111909238 (111909238).
- NAD+ => Nicotinamide D-ribonucleotide. NAD+ + H2O <=> AMP + Nicotinamide D-ribonucleotide (R00103, EC 3.6.1.22, 3.6.1.9). Catalysed by ectonucleotide pyrophosphatase/phosphodiesterase family member 1/3: LOC111905660; NAD+ diphosphatase: LOC111883856, LOC111887393; ADP-ribose/NAD+ diphosphatase: LOC111900484, LOC111918197, LOC111909041, LOC111909238.
- Nicotinamide D-ribonucleotide <=> NAD+. ATP + Nicotinamide D-ribonucleotide <=> Diphosphate + NAD+ (R00137, EC 2.7.7.1, 2.7.7.18). Catalysed by nicotinamide mononucleotide adenylyltransferase: LOC111888116, LOC111919886.
- NAD+ => NADP+. ATP + NAD+ <=> ADP + NADP+ (R00104, EC 2.7.1.23). Catalysed by NAD+ kinase: NADK3 (111898954), 111899401, NADK2 (111921552), 111909116.
- NAD+ => Nicotinamide. NAD+ + Histone N6-acetyl-L-lysine + H2O <=> Nicotinamide + Histone-L-lysine + O-Acetyl-ADP-ribose + H+ (R10633, EC 2.3.1.286). Catalysed by NAD-dependent protein deacetylase/lipoamidase sirtuin 4: SRT2 (111904862); NAD-dependent protein deacetylase sirtuin 6: 111889762, SRT1 (111909042).
- NAD+ => Nicotinamide. NAD+ + Protein N6-acetyl-L-lysine + H2O <=> Nicotinamide + Protein lysine + O-Acetyl-ADP-ribose + H+ (R10634, EC 2.3.1.286). Catalysed by NAD-dependent protein deacetylase/lipoamidase sirtuin 4: SRT2; NAD-dependent protein deacetylase sirtuin 6: 111889762, SRT1.
- Nicotinamide D-ribonucleotide => Nicotinamide-beta-riboside. Nicotinamide D-ribonucleotide + H2O <=> Nicotinamide-beta-riboside + Orthophosphate (R02323, EC 3.1.3.5, 3.1.3.-). Catalysed by 5'/3'-nucleotidase: LOC111890785, LOC111910326; pyrimidine and pyridine-specific 5'-nucleotidase: 111896898.
- Nicotinamide-beta-riboside => Nicotinamide. Nicotinamide-beta-riboside + H2O <=> Nicotinamide + D-Ribose (R01273, EC 3.2.2.3). Catalysed by uridine nucleosidase: LOC111894401, LOC111905027, LOC111890777, LOC111890772.

[Modules complete in this genome]
- NAD biosynthesis, aspartate => quinolinate => NAD (M00115)
